Medicarpin biosynthesis

Organism: Vicia faba var. faba
Source: Plant Reactome R-VFA-1119453; GO: flavonoid phytoalexin biosynthetic process (GO:0009716)

Inferred computationally, by protein orthology, from the curated rice pathway; names of forms and residue numbers follow that pathway's proteins.

Parent pathway: Secondary metabolism

Steps:

Step 1: 2-hydroxyformononetin+NADPH->(-)-vestitone+NADP+
Reaction: 2-hydroxyformononetin + NADPH + H+ => (-)-vestitone + NADP+
Compartment: cytosol
Enzyme or catalyst: Homologues of isoflavone reductase homolog IRL (LOC_OS01G01650.1), 2'-hydroxyisoflavone reductase activity (EC 1.3.1.45)
Where:
  Homologues of isoflavone reductase homolog IRL (LOC_OS01G01650.1) = any of Vfaba.Hedin2.R1.1g358640, Vfaba.Hedin2.R1.2g200840, Vfaba.Hedin2.R1.1g358680

Participating genes (3): Vfaba.Hedin2.R1.1g358640, Vfaba.Hedin2.R1.1g358680, Vfaba.Hedin2.R1.2g200840